L-lysine biosynthesis via DAP pathway in Edaphochlamys debaryana

Class: Amino-acid biosynthesis. Proteins placed by automatic annotation (unreviewed entries).

Sub-pathway: (S)-tetrahydrodipicolinate from L-aspartate
Step 2 of 4: aspartate-semialdehyde dehydrogenase (EC 1.2.1.11). Genes: HYH03_014199 (A0A836BS85)
  L-aspartate 4-semialdehyde + phosphate + NADP(+) = 4-phospho-L-aspartate + NADPH + H(+) [RHEA:24284]
Step 3 of 4: 4-hydroxy-tetrahydrodipicolinate synthase (EC 4.3.3.7). Genes: HYH03_008577 (A0A835Y0N9)
  L-aspartate 4-semialdehyde + pyruvate = (2S,4S)-4-hydroxy-2,3,4,5-tetrahydrodipicolinate + H2O + H(+) [RHEA:34171]

Sub-pathway: DL-2,6-diaminopimelate from LL-2,6-diaminopimelate
Step 1 of 1: diaminopimelate epimerase (EC 5.1.1.7). Genes: HYH03_012699 (A0A835XS22)
  (2S,6S)-2,6-diaminopimelate = meso-2,6-diaminopimelate [RHEA:15393]

Not placed at a step:
Other members. Genes: HYH03_005014 (A0A835Y6C4), HYH03_015092 (A0A836BSY8)
